Organism: Yersinia thracica. Proteins placed by automatic annotation (unreviewed entries).

Sub-pathway: GDP-alpha-D-mannose from alpha-D-mannose 1-phosphate (GTP route)
Step 1 of 1: mannose-1-phosphate guanylyltransferase (EC 2.7.7.13). Genes: manC1 (ERS008472_02243, A0A0T9PPE0)
  alpha-D-mannose 1-phosphate + GTP + H(+) = GDP-alpha-D-mannose + diphosphate [RHEA:15229]

Pathway: GDP-alpha-D-mannose biosynthesis (nucleotide-sugar biosynthesis) in Yersinia thracica.
